EMBL GEMs Desulfitobacterium dichloroeliminans LMG P 21439: Pyrimidine metabolism
Organism: Desulfitobacterium dichloroeliminans LMG P 21439
3 reactions and 3 genes.
The model file names no subsystems; reactions are grouped by the subsystem or pathway that their identifiers have in BiGG, VMH, KEGG or MetaCyc, so a group may be only a fragment of its pathway.

reaction | equation | compartment | EC | gene rule | PMID
DCMPDA: DCMP deaminase | DCMP + H+ + H2O ⇌ DUMP + Ammonium | cytosol | 3.5.4.12 | WP_015263790.1 | -
PYNP1: Pyrimidine-nucleoside phosphorylase (cytosine) | Cytosine + Alpha-D-Ribose 1-phosphate → Cytidine + Phosphate | cytosol | 2.4.2.2 | WP_015262788.1 | -
URIK3: Uridine kinase (ITP:Uridine) | ITP + Uridine → H+ + IDP + UMP | cytosol | 2.7.1.48 | WP_041219409.1 | -